Dimethylallyl diphosphate biosynthesis in Xenorhabdus eapokensis

Class: Isoprenoid biosynthesis. Proteins placed by automatic annotation (unreviewed entries).

Sub-pathway: dimethylallyl diphosphate from (2E)-4-hydroxy-3-methylbutenyl diphosphate
Step 1 of 1: 4-hydroxy-3-methylbut-2-enyl diphosphate reductase (EC 1.17.7.4). Genes: ispH (Xedl_01757, A0A1Q5TTB0)
  isopentenyl diphosphate + 2 oxidized [2Fe-2S]-[ferredoxin] + H2O = (2E)-4-hydroxy-3-methylbut-2-enyl diphosphate + 2 reduced [2Fe-2S]-[ferredoxin] + 2 H(+) [RHEA:24488]
  dimethylallyl diphosphate + 2 oxidized [2Fe-2S]-[ferredoxin] + H2O = (2E)-4-hydroxy-3-methylbut-2-enyl diphosphate + 2 reduced [2Fe-2S]-[ferredoxin] + 2 H(+) [RHEA:24825]
